Gluconeogenesis in Slackia heliotrinireducens DSM 20476

Genome GCF_000023885.1 (Actinomycetota); 3 of 6 orthologous groups present.

- PpsA, Phosphoenolpyruvate synthase/pyruvate phosphate dikinase (COG0574; EC 2.7.9.1;EC 2.7.9.2): SHEL_RS05415 (WP_012798243.1, 909 aa)
- PckA, Phosphoenolpyruvate carboxykinase, ATP-dependent (COG1866; EC 4.1.1.49): SHEL_RS01255 (WP_012797434.1, 538 aa)
- FbpC, Fructose-1,6-bisphosphatase (COG3855; EC 3.1.3.11): SHEL_RS08475 (WP_012798853.1, 636 aa)
Not found in this genome: PckG (COG1274), Fbp (COG0158), SuhB (COG0483)
